A KEGG organism pathway
Organism: Streptomyces cinereoruber (Prokaryotes > Bacteria > Actinomycetota > Streptomyces)
Genes are placed on KEGG's reference pathway by orthology. The organism may not use every step.

[Reaction sequence 1]
1) D-Glyceraldehyde 3-phosphate + Pyruvate <=> 1-Deoxy-D-xylulose 5-phosphate. Pyruvate + D-Glyceraldehyde 3-phosphate <=> 1-Deoxy-D-xylulose 5-phosphate + CO2 (R05636, EC 2.2.1.7). Catalysed by 1-deoxy-D-xylulose-5-phosphate synthase: dxs (CP977_26540).
2) 1-Deoxy-D-xylulose 5-phosphate => 2-C-Methyl-D-erythritol 4-phosphate. 2-C-Methyl-D-erythritol 4-phosphate + NADP+ <=> 1-Deoxy-D-xylulose 5-phosphate + NADPH + H+ (R05688, EC 1.1.1.267). Catalysed by 1-deoxy-D-xylulose-5-phosphate reductoisomerase: CP977_25195.
3) 2-C-Methyl-D-erythritol 4-phosphate => 4-(Cytidine 5'-diphospho)-2-C-methyl-D-erythritol. 2-C-Methyl-D-erythritol 4-phosphate + CTP <=> 4-(Cytidine 5'-diphospho)-2-C-methyl-D-erythritol + Diphosphate (R05633, EC 2.7.7.60). Catalysed by 2-C-methyl-D-erythritol 4-phosphate cytidylyltransferase: CP977_19100.
4) 4-(Cytidine 5'-diphospho)-2-C-methyl-D-erythritol => 2-Phospho-4-(cytidine 5'-diphospho)-2-C-methyl-D-erythritol. 4-(Cytidine 5'-diphospho)-2-C-methyl-D-erythritol + ATP <=> 2-Phospho-4-(cytidine 5'-diphospho)-2-C-methyl-D-erythritol + ADP (R05634, EC 2.7.1.148). Catalysed by 4-diphosphocytidyl-2-C-methyl-D-erythritol kinase: CP977_14160.
5) 2-Phospho-4-(cytidine 5'-diphospho)-2-C-methyl-D-erythritol => 2-C-Methyl-D-erythritol 2,4-cyclodiphosphate. 2-Phospho-4-(cytidine 5'-diphospho)-2-C-methyl-D-erythritol <=> 2-C-Methyl-D-erythritol 2,4-cyclodiphosphate + CMP (R05637, EC 4.6.1.12). Catalysed by 2-C-methyl-D-erythritol 2,4-cyclodiphosphate synthase: CP977_19105.
6) 2-C-Methyl-D-erythritol 2,4-cyclodiphosphate => 1-Hydroxy-2-methyl-2-butenyl 4-diphosphate. 2-C-Methyl-D-erythritol 2,4-cyclodiphosphate + 2 Reduced ferredoxin <=> 1-Hydroxy-2-methyl-2-butenyl 4-diphosphate + H2O + 2 Oxidized ferredoxin (R08689, EC 1.17.7.1). Catalysed by (E)-4-hydroxy-3-methylbut-2-enyl-diphosphate synthase: CP977_25205. Alternatively: 1-Hydroxy-2-methyl-2-butenyl 4-diphosphate + H2O + Oxidized flavodoxin <=> 2-C-Methyl-D-erythritol 2,4-cyclodiphosphate + Reduced flavodoxin (R10859, EC 1.17.7.3). Catalysed by (E)-4-hydroxy-3-methylbut-2-enyl-diphosphate synthase: CP977_25205.
7) 1-Hydroxy-2-methyl-2-butenyl 4-diphosphate => Isopentenyl diphosphate. 1-Hydroxy-2-methyl-2-butenyl 4-diphosphate + 2 Reduced ferredoxin + 2 H+ <=> Isopentenyl diphosphate + 2 Oxidized ferredoxin + H2O (R05884, EC 1.17.7.4). Catalysed by 4-hydroxy-3-methylbut-2-en-1-yl diphosphate reductase: CP977_22265.
8) Isopentenyl diphosphate <=> Dimethylallyl diphosphate (R01123, EC 5.3.3.2). Catalysed by isopentenyl-diphosphate Delta-isomerase: CP977_28835.

[Reaction sequence 2]
1) Dimethylallyl diphosphate + Isopentenyl diphosphate => Geranyl diphosphate. Dimethylallyl diphosphate + Isopentenyl diphosphate <=> Diphosphate + Geranyl diphosphate (R01658, EC 2.5.1.1). Catalysed by geranylgeranyl diphosphate synthase, type I: CP977_23275, CP977_26905, CP977_28905.
2) Geranyl diphosphate + Isopentenyl diphosphate => trans,trans-Farnesyl diphosphate. Geranyl diphosphate + Isopentenyl diphosphate <=> Diphosphate + trans,trans-Farnesyl diphosphate (R02003, EC 2.5.1.10). Catalysed by geranylgeranyl diphosphate synthase, type I: CP977_23275, CP977_26905, CP977_28905.
3) trans,trans-Farnesyl diphosphate + Isopentenyl diphosphate => Geranylgeranyl diphosphate. trans,trans-Farnesyl diphosphate + Isopentenyl diphosphate <=> Diphosphate + Geranylgeranyl diphosphate (R02061, EC 2.5.1.29). Catalysed by geranylgeranyl diphosphate synthase, type I: CP977_23275, CP977_26905, CP977_28905.

[Further reactions]
* Acetyl-CoA <=> Acetoacetyl-CoA. 2 Acetyl-CoA <=> CoA + Acetoacetyl-CoA (R00238, EC 2.3.1.9). Catalysed by acetyl-CoA C-acetyltransferase: CP977_23820, CP977_28735, CP977_31090, CP977_13750.
* trans-Anhydromevalonate 5-phosphate => Isopentenyl phosphate. trans-Anhydromevalonate 5-phosphate <=> Isopentenyl phosphate + CO2 (R12895, EC 4.1.1.126). Catalysed by flavin prenyltransferase: CP977_15095.
* Geranyl diphosphate + Isopentenyl diphosphate => 2-cis,6-trans-Farnesyl diphosphate. Geranyl diphosphate + Isopentenyl diphosphate <=> 2-cis,6-trans-Farnesyl diphosphate + Diphosphate (R08528, EC 2.5.1.68). Catalysed by short-chain Z-isoprenyl diphosphate synthase: CP977_22110.
* 1-Hydroxy-2-methyl-2-butenyl 4-diphosphate => Dimethylallyl diphosphate. Dimethylallyl diphosphate + 2 Oxidized ferredoxin + H2O <=> 1-Hydroxy-2-methyl-2-butenyl 4-diphosphate + 2 Reduced ferredoxin + 2 H+ (R08210, EC 1.17.7.4). Catalysed by 4-hydroxy-3-methylbut-2-en-1-yl diphosphate reductase: CP977_22265.
* trans,trans-Farnesyl diphosphate => di-trans,poly-cis-Undecaprenyl diphosphate. trans,trans-Farnesyl diphosphate + 8 Isopentenyl diphosphate <=> di-trans,poly-cis-Undecaprenyl diphosphate + 8 Diphosphate (R06447, EC 2.5.1.31). Catalysed by undecaprenyl diphosphate synthase: uppS (CP977_33450), CP977_11265.

The pathway described above: Terpenoid backbone biosynthesis - Streptomyces cinereoruber
KEGG pathway scin00900
Class: Metabolism > Metabolism of terpenoids and polyketides

[Modules complete in this genome]
* C10-C20 isoprenoid biosynthesis, bacteria (M00364)
* C10-C20 isoprenoid biosynthesis, archaea (M00365)
* C5 isoprenoid biosynthesis, non-mevalonate pathway (M00096)
